DCAR_013845 targets
Daucus carota, PlantRegMap

Method: promoter scan with the factor's binding motif, no further support

Genes with the motif in their promoter (238):
DCAR_027277 DCAR_032091 DCAR_004908 DCAR_000678 DCAR_028383 DCAR_024953 DCAR_018715 DCAR_032445 DCAR_003676 DCAR_017818 DCAR_009519 DCAR_019633 DCAR_018679 DCAR_012214 DCAR_007677 DCAR_006032 DCAR_010194 DCAR_019327 DCAR_027837 DCAR_031588 DCAR_006228 DCAR_029358 DCAR_014937 DCAR_022775 DCAR_019756
DCAR_028112 DCAR_003754 DCAR_001869 DCAR_017172 DCAR_004809 DCAR_018205 DCAR_023947 DCAR_013090 DCAR_007531 DCAR_031774 DCAR_020057 DCAR_025824 DCAR_013594 DCAR_007254 DCAR_001479 DCAR_021353 DCAR_027852 DCAR_031751 DCAR_009057 DCAR_003892 DCAR_011273 DCAR_004182 DCAR_017236 DCAR_001698 DCAR_001035
DCAR_029088 DCAR_019448 DCAR_029353 DCAR_028010 DCAR_009262 DCAR_006160 DCAR_022966 DCAR_019167 DCAR_025670 DCAR_014765 DCAR_027986 DCAR_023193 DCAR_005657 DCAR_005653 DCAR_007493 DCAR_017475 DCAR_008802 DCAR_030478 DCAR_002469 DCAR_001058 DCAR_020922 DCAR_002474 DCAR_002906 DCAR_003460 DCAR_029238
DCAR_016292 DCAR_007432 DCAR_010777 DCAR_004662 DCAR_019959 DCAR_000605 DCAR_007524 DCAR_015388 DCAR_006231 DCAR_008770 DCAR_006635 DCAR_023797 DCAR_007664 DCAR_030949 DCAR_016230 DCAR_009102 DCAR_032383 DCAR_001678 DCAR_023946 DCAR_017253 DCAR_012802 DCAR_022418 DCAR_020385 DCAR_016051 DCAR_027747
DCAR_020228 DCAR_010935 DCAR_031137 DCAR_024393 DCAR_022855 DCAR_015962 DCAR_027563 DCAR_018460 DCAR_012049 DCAR_014648 DCAR_024589 DCAR_026595 DCAR_027218 DCAR_004526 DCAR_012731 DCAR_000746 DCAR_011028 DCAR_032322 DCAR_002082 DCAR_015539 DCAR_003046 DCAR_007581 DCAR_002248 DCAR_030521 DCAR_010321
DCAR_005651 DCAR_015901 DCAR_031384 DCAR_004074 DCAR_019031 DCAR_020593 DCAR_031733 DCAR_025174 DCAR_025613 DCAR_018597 DCAR_023473 DCAR_011479 DCAR_017372 DCAR_002905 DCAR_007845 DCAR_008963 DCAR_009660 DCAR_023846 DCAR_025776 DCAR_011853 DCAR_007099 DCAR_008241 DCAR_009807 DCAR_016943 DCAR_007830
DCAR_006710 DCAR_026319 DCAR_005738 DCAR_015821 DCAR_014227 DCAR_031204 DCAR_019667 DCAR_015543 DCAR_018059 DCAR_020033 DCAR_025523 DCAR_005687 DCAR_029981 DCAR_008158 DCAR_022804 DCAR_029295 DCAR_031051 DCAR_020995 DCAR_020118 DCAR_023417 DCAR_029889 DCAR_013578 DCAR_005584 DCAR_028218 DCAR_009458
DCAR_016578 DCAR_018525 DCAR_003703 DCAR_018313 DCAR_026369 DCAR_025888 DCAR_029763 DCAR_024712 DCAR_022384 DCAR_004903 DCAR_003345 DCAR_016531 DCAR_005877 DCAR_027725 DCAR_031252 DCAR_028545 DCAR_009358 DCAR_017855 DCAR_013738 DCAR_008967 DCAR_018739 DCAR_014559 DCAR_029712 DCAR_031663 DCAR_008007
DCAR_023994 DCAR_017589 DCAR_027405 DCAR_015351 DCAR_026286 DCAR_017377 DCAR_023001 DCAR_022548 DCAR_002904 DCAR_027889 DCAR_025915 DCAR_024807 DCAR_006965 DCAR_018325 DCAR_028553 DCAR_026247 DCAR_023192 DCAR_012620 DCAR_022083 DCAR_009972 DCAR_001280 DCAR_028753 DCAR_001361 DCAR_011099 DCAR_003051
DCAR_002861 DCAR_000363 DCAR_006668 DCAR_019210 DCAR_016539 DCAR_011460 DCAR_029162 DCAR_009323 DCAR_016300 DCAR_019838 DCAR_012086 DCAR_031177 DCAR_029922
